Organism: Pseudomassariella vexata. Proteins placed by automatic annotation (unreviewed entries).

Sub-pathway: S-methyl-5-thio-alpha-D-ribose 1-phosphate from S-methyl-5'-thioadenosine (phosphorylase route)
Step 1 of 1: S-methyl-5'-thioadenosine phosphorylase (EC 2.4.2.28). Genes: BCR38DRAFT_439959 (A0A1Y2DRP5)
  S-methyl-5'-thioadenosine + phosphate = 5-(methylsulfanyl)-alpha-D-ribose 1-phosphate + adenine [RHEA:11852]

Sub-pathway: L-methionine from S-methyl-5-thio-alpha-D-ribose 1-phosphate
Step 1 of 6: S-methyl-5-thioribose-1-phosphate isomerase (EC 5.3.1.23). Genes: MRI1 (BCR38DRAFT_430620, A0A1Y2E4S7)
  5-(methylsulfanyl)-alpha-D-ribose 1-phosphate = 5-(methylsulfanyl)-D-ribulose 1-phosphate [RHEA:19989]
Step 2 of 6: methylthioribulose 1-phosphate dehydratase (EC 4.2.1.109). Genes: MDE1 (BCR38DRAFT_340225, A0A1Y2E462)
  5-(methylsulfanyl)-D-ribulose 1-phosphate = 5-methylsulfanyl-2,3-dioxopentyl phosphate + H2O [RHEA:15549]
Step 5 of 6: acireductone dioxygenase (Fe(2+)-requiring) (EC 1.13.11.54); acireductone dioxygenase (Ni(2+)-requiring) (EC 1.13.11.53). Genes: ADI1 (BCR38DRAFT_454500, A0A1Y2ED53)
  1,2-dihydroxy-5-(methylsulfanyl)pent-1-en-3-one + O2 = 4-methylsulfanyl-2-oxobutanoate + formate + 2 H(+) [RHEA:24504]
  1,2-dihydroxy-5-(methylsulfanyl)pent-1-en-3-one + O2 = 3-(methylsulfanyl)propanoate + CO + formate + 2 H(+) [RHEA:14161]

Pathway: L-methionine biosynthesis via salvage pathway (amino-acid biosynthesis) in Pseudomassariella vexata.
